# Cellular respiration > tricarboxylic acid cycle > 2-oxoglutarate dehydrogenase complex > dihydrolipoamide dehydrogenase component E3

Organism: Allium sativum
Source: MapMan bin assignment (PLAZA 5.0)

Genes assigned to this bin (3):
- Asa6G02163
- Asa3G01607
- Asa6G00064

Identifier: 2.3.4.3
Parent bin: Cellular respiration > tricarboxylic acid cycle > 2-oxoglutarate dehydrogenase complex
